One subsystem of EMBL GEMs Desulfovirgula thermocuniculi DSM 16036, a genome-scale metabolic model of Desulfovirgula thermocuniculi DSM 16036: 19 reactions and 17 genes.
The model file names no subsystems; reactions are grouped by the subsystem or pathway that their identifiers have in BiGG, VMH, KEGG or MetaCyc, so a group may be only a fragment of its pathway.

1. 3-hydroxyisobutyryl-CoA hydrolase, EC 3.1.2.4
   H2O + (S)-3-Hydroxyisobutyryl-CoA → CoA + H+ + 3-Hydroxy-2-methylpropanoate  (cytosol)

2. Acetolactate synthase, EC 2.2.1.6
   H+ + 2 Pyruvate → (S)-2-Acetolactate + CO2  (cytosol)
   Genes: (WP_027717595.1 and WP_027717596.1) or (WP_027717596.1 and WP_027718655.1)

3. Ketol-acid reductoisomerase (2,3-dihydroxy-3-methylbutanoate), EC 1.1.1.86
   (R)-2,3-Dihydroxy-3-methylbutanoate + NADP+ ⇌ (S)-2-Acetolactate + H+ + NADPH  (cytosol)
   Genes: WP_027717594.1

4. Acyl CoA dehydrogenase  isobutyryl CoA, EC 1.3.99.2
   O2 + 2 Isobutyryl-CoA → 2 H2O + 2 2-Methylprop-2-enoyl-CoA  (cytosol)
   Genes: WP_027718459.1 or WP_027719474.1

5. Dihydroxy-acid dehydratase (2,3-dihydroxy-3-methylbutanoate), EC 4.2.1.9
   (R)-2,3-Dihydroxy-3-methylbutanoate → 3-Methyl-2-oxobutanoate + H2O  (cytosol)
   Genes: WP_027717597.1

6. 2-isopropylmalate synthase, EC 2.3.3.13
   3-Methyl-2-oxobutanoate + Acetyl-CoA + H2O → 3-Carboxy-3-hydroxy-4-methylpentanoate + CoA + H+  (cytosol)
   Genes: WP_027717588.1 or WP_027717592.1

7. 2-isopropylmalate hydratase, EC 4.2.1.33
   2-Isopropylmaleate + H2O ⇌ 3-Carboxy-3-hydroxy-4-methylpentanoate  (cytosol)
   Genes: (WP_027717590.1 and WP_027717591.1) or (WP_027717590.1 and WP_027717825.1) or (WP_027717590.1 and WP_027717826.1)

8. Valine dehydrogenase, EC 1.4.1.23, 1.4.1.9
   H2O + NAD+ + L-Valine ⇌ 3-Methyl-2-oxobutanoate + H+ + NADH + Ammonium  (cytosol)
   Genes: WP_027718853.1

9. Valine transaminase, EC 2.6.1.6
   2-Oxoglutarate + L-Valine ⇌ 3-Methyl-2-oxobutanoate + L-Glutamate  (cytosol)
   Genes: WP_027717598.1

10. Isoleucine transaminase, EC 2.6.1.42
   2-Oxoglutarate + L-Isoleucine ⇌ (S)-3-Methyl-2-oxopentanoate + L-Glutamate  (cytosol)
   Genes: WP_027717598.1

11. Leucine transaminase, EC 2.6.1.67
   2-Oxoglutarate + L-Leucine ⇌ 4-Methyl-2-oxopentanoate + L-Glutamate  (cytosol)
   Genes: WP_027717598.1

12. L leucine dehydrogenase, EC 1.4.1.9
   H2O + L-Leucine + NAD+ ⇌ 4-Methyl-2-oxopentanoate + H+ + NADH + Ammonium  (cytosol)
   Genes: WP_027718853.1

13. 3-isopropylmalate dehydrogenase, EC 1.1.1.85
   3-Carboxy-2-hydroxy-4-methylpentanoate + NAD+ → 3-Carboxy-4-methyl-2-oxopentanoate + H+ + NADH  (cytosol)
   Genes: WP_027717589.1

14. 2-Oxo-4-methyl-3-carboxypentanoate decarboxylation, EC 1.1.1.85
   3-Carboxy-4-methyl-2-oxopentanoate + H+ → 4-Methyl-2-oxopentanoate + CO2  (cytosol)
   Genes: none (spontaneous)

15. 3-isopropylmalate dehydratase, EC 4.2.1.33
   3-Carboxy-2-hydroxy-4-methylpentanoate ⇌ 2-Isopropylmaleate + H2O  (cytosol)
   Genes: (WP_027717590.1 and WP_027717591.1) or (WP_027717590.1 and WP_027717825.1) or (WP_027717590.1 and WP_027717826.1)

16. L-threonine deaminase, EC 4.3.1.19
   L-Threonine → 2-Oxobutanoate + Ammonium  (cytosol)
   Genes: WP_027717166.1

17. 2-aceto-2-hydroxybutanoate synthase, EC 2.2.1.6
   2-Oxobutanoate + H+ + Pyruvate → (S)-2-Aceto-2-hydroxybutanoate + CO2  (cytosol)
   Genes: (WP_027717595.1 and WP_027717596.1) or (WP_027717596.1 and WP_027718655.1)

18. Ketol-acid reductoisomerase (2-Acetolactate), EC 1.1.1.86
   (S)-2-Aceto-2-hydroxybutanoate + H+ + NADPH ⇌ (R)-2,3-Dihydroxy-3-methylpentanoate + NADP+  (cytosol)
   Genes: WP_027717594.1

19. Dihydroxy-acid dehydratase (2,3-dihydroxy-3-methylpentanoate), EC 4.2.1.9
   (R)-2,3-Dihydroxy-3-methylpentanoate → (S)-3-Methyl-2-oxopentanoate + H2O  (cytosol)
   Genes: WP_027717597.1

Subsystem: Valine, leucine, and isoleucine metabolism